Vitamin B6 metabolism in uncultured Clostridiales bacterium RUG798 (metagenomic species pangenome msp_0682)
Subsystem of Gut microbiome atlas model msp_0682, a genome-scale metabolic model of uncultured Clostridiales bacterium RUG798 (metagenomic species pangenome msp_0682). It holds 5 reactions.
The model file names no subsystems; reactions are grouped by the subsystem or pathway that their identifiers have in BiGG, VMH, KEGG or MetaCyc, so a group may be only a fragment of its pathway.

reaction | equation | compartment | EC | gene rule | PMID
ATP:pyridoxal 5'-phosphotransferase | ATP + Pyridoxal → ADP + Pyridoxal phosphate | cytosol | 2.7.1.35 | - | -
ATP:pyridoxal 5'-phosphotransferase | ATP + Pyridoxol → ADP + Pyridoxine phosphate | cytosol | 2.7.1.35 | - | -
ATP:pyridoxal 5'-phosphotransferase | ATP + PM → ADP + Pyridoxamine phosphate | cytosol | 2.7.1.35 | - | -
O-Phospho-4-hydroxy-L-threonine:2-oxoglutarate aminotransferase | 2-Oxoglutarate + 4-(Phosphonooxy)-threonine ⇌ L-Glutamate + 2-Oxo-3-hydroxy-4-phosphobutanoate | cytosol | 2.6.1.52 | - | -
O-Phospho-4-hydroxy-L-threonine phospho-lyase (adding water) | H2O + 4-(Phosphonooxy)-threonine → Phosphate + H+ + 4-Hydroxy-L-threonine | cytosol | 4.2.3.1 | - | -